Methylglyoxal degradation in Candidatus Kinetoplastidibacterium desouzai TCC079E

Class: Secondary metabolite metabolism. Proteins placed by automatic annotation (unreviewed entries).

Sub-pathway: (R)-lactate from methylglyoxal
Step 2 of 2: hydroxyacylglutathione hydrolase (EC 3.1.2.6). Genes: gloB (CDSE_0018, M1LV44)
  an S-(2-hydroxyacyl)glutathione + H2O = a 2-hydroxy carboxylate + glutathione + H(+) [RHEA:21864]
